Organism: Amborella trichopoda
Source: MapMan bin assignment (PLAZA 5.0)

Genes assigned to this bin (1):
- ATR0043G006

MapMan bin: Photosynthesis > calvin cycle > NADPH-dependent malate dehydrogenase
Identifier: 1.2.12
Parent bin: Photosynthesis > calvin cycle
